Organism: Petunia axillaris
Source: MapMan bin assignment (PLAZA 5.0)

Genes assigned to this bin (1):
- Peaxi162Scf00993g00022

MapMan bin: Protein translocation > nucleus > nucleocytoplasmic transport > nuclear pore complex (NPC) > central subcomplex > nucleoporin (NUP58)
Identifier: 23.5.1.1.6.3
Parent bin: Protein translocation > nucleus > nucleocytoplasmic transport > nuclear pore complex (NPC) > central subcomplex
